One subsystem of 2025884.3 (emmamglass/ProbioticsAndWomensHealth), a genome-scale metabolic model of Aggregatibacter kilianii: 4 reactions and 7 genes.
The model file names no subsystems; reactions are grouped by the subsystem or pathway that their identifiers have in BiGG, VMH, KEGG or MetaCyc, so a group may be only a fragment of its pathway.
Gene identifiers with a prefix, such as tna:CTN_1147, appear to be sequence matches in KEGG and can belong to other species.

1. Benzoyl phosphate phosphohydrolase, EC 3.6.1.7
   Benzoyl phosphate + H2O => Benzoate + Phosphate + H+  (cytosol)
   Genes: tna:CTN_1147 or aaz:ADJ80_06535

2. 4-Hydroxybenzoate Carboxy-Lyase (Phenol-Forming), EC 4.1.1.61
   4-Hydroxybenzoate + H+ => CO2 + Phenol  (cytosol)
   Genes: aaz:ADJ80_08780

3. vanillin:NAD oxidoreductase, EC 1.2.1.67
   Vanillin + H2O + NAD <=> Vanillate + NADH + 2 H+  (cytosol)
   Genes: phr:C6569_00880 or pstg:E8M01_18255

4. Acylamide aminohydrolase, EC 3.5.1.4
   Benzamide + H2O => NH3 + Benzoate  (cytosol)
   Genes: lagg:B0E33_10030 or vei:Veis_0353

Subsystem: Aminobenzoate degradation